Hypertrophic cardiomyopathy - Tupaia chinensis (Chinese tree shrew)
KEGG pathway tup05410
Organism: Tupaia chinensis (Chinese tree shrew) (Eukaryotes > Animals > Mammals > Scandentia)
Derived from the reference map by orthology, which does not show that the pathway is active here.
Class: Human Diseases > Cardiovascular disease

Hypertrophic cardiomyopathy (HCM) is a primary myocardial disorder with an autosomal dominant pattern of inheritance that is characterized by hypertrophy of the left ventricles with histological features of myocyte hypertrophy, myfibrillar disarray, and interstitial fibrosis. HCM is one of the most common inherited cardiac disorders, with a prevalence in young adults of 1 in 500. Hundreds of mutations in the genes that encode protein constituents of the sarcomere have been identified in HCM. These mutations increase the Ca2+ sensitivity of cardiac myofilaments. Increased myofilament Ca2+ sensitivity is expected to increase the ATP utilization by actomyosin at submaximal Ca2+ concentrations, which might cause an imbalance in energy supply and demand in the heart under severe stress. The inefficient use of ATP suggests that an inability to maintain normal ATP levels could be the central abnormality. This theory might be supported by the discovery of the role of a mutant PRKAG2 gene in HCM, which in active form acts as a central sensing mechanism protecting cells from depletion of ATP supplies. The increase in the myfilament Ca2+ sensitivity well account for the diastolic dysfunction of model animals as well as human patients of HCM. It has been widely proposed that left ventricular hypertrophy is not a primary manifestation but develops as compensatory response to sarcomere dysfunction.

Interactions and regulation (reference wiring, genes placed by orthology)
Key: -> activation, -| inhibition, => induced expression, =| repressed expression, --- binding, -+- dissociation, ..> indirect effect, -/- lost interaction, ... state change.
LAMA2/LAMA1 --- DAG1
DAG1 --- DAG1
DAG1 --- DMD
DMD --- ACTB/ACTG1
ITGB1 group (ITGB1, ITGB3, ITGB4, ITGB5, ITGB6, ITGB7, ITGB8) --- ACTB/ACTG1
SSPN --- the complex of SGCD + SGCG/102484295 [SGCZ] + SGCB + SGCA/SGCE
DTNA --- the complex of SNTA1/SNTB1 + NOS1 + DMD
CAV3 --- NOS1
TNNC1 --- TNNI3; TNNT2
TNNT2 --- TNNI3; TPM1 group (TPM1, TPM2, TPM3, TPM4)
TNNI3 --- ACTC1
ACTC1 --- TPM1 group; MYH6/MYH7
MYH6/MYH7 --- MYL3; MYL2
MYBPC3 --- MYH6/MYH7

Genes
102480658: angiotensin-converting enzyme-like [K01283; EC 3.4.15.1]
102495265: angiotensin-converting enzyme-like [K01283; EC 3.4.15.1]
TNF (102497973): tumor necrosis factor [K03156]
CACNA1D (102484770): calcium voltage-gated channel subunit alpha1 D [K04851]
CACNA1F (102482779): calcium voltage-gated channel subunit alpha1 F [K04853]
CACNA1S (102481015): calcium voltage-gated channel subunit alpha1 S [K04857]
CACNA2D1 (102482417): calcium voltage-gated channel auxiliary subunit alpha2delta 1 [K04858]
CACNA2D2 (102494398): calcium voltage-gated channel auxiliary subunit alpha2delta 2 [K04859]
CACNA2D3 (102489976): calcium voltage-gated channel auxiliary subunit alpha2delta 3 [K04860]
CACNA2D4 (102472656): calcium voltage-gated channel auxiliary subunit alpha2delta 4 [K04861]
CACNB1 (102475272): calcium voltage-gated channel auxiliary subunit beta 1 [K04862]
CACNB2 (102473215): calcium voltage-gated channel auxiliary subunit beta 2 [K04863]
CACNB3 (102502262): calcium voltage-gated channel auxiliary subunit beta 3 [K04864]
CACNB4 (102474154): calcium voltage-gated channel auxiliary subunit beta 4 [K04865]
CACNG1 (102496795): calcium voltage-gated channel auxiliary subunit gamma 1 [K04866]
CACNG2 (102495760): calcium voltage-gated channel auxiliary subunit gamma 2 [K04867]
CACNG3 (102493923): calcium voltage-gated channel auxiliary subunit gamma 3 [K04868]
CACNG4 (102489456): calcium voltage-gated channel auxiliary subunit gamma 4 [K04869]
CACNG5 (102496364): calcium voltage-gated channel auxiliary subunit gamma 5 [K04870]
CACNG6 (102483172): calcium voltage-gated channel auxiliary subunit gamma 6 [K04871]
CACNG7 (102482749): calcium voltage-gated channel auxiliary subunit gamma 7 [K04872]
CACNG8 (102497622): calcium voltage-gated channel auxiliary subunit gamma 8 [K04873]
RYR2 (102473653): ryanodine receptor 2 [K04962]
102490996: interleukin 6 [K05405]
IL6 (102496137): interleukin-6 [K05405]
106733357: interleukin 6 [K05405]
106733358: interleukin 6 [K05405]
106733575: interleukin 6 [K05405]
106733746: interleukin 6 [K05405]
106734037: interleukin 6 [K05405]
106734038: interleukin 6 [K05405]
106734039: interleukin 6 [K05405]
IGF1 (102490248): insulin like growth factor 1 [K05459]
LAMA2 (102481486): laminin subunit alpha 2 [K05637]
LAMA1 (102488646): laminin subunit alpha 1 [K05637]
ACTB (102479926): actin beta [K05692]
ACTG1 (102498431): actin gamma 1 [K05692]
ITGB1 (102489284): integrin subunit beta 1 [K05719]
SLC8A1 (102498817): solute carrier family 8 member A1 [K05849]
SLC8A3 (102500864): solute carrier family 8 member A3 [K05849]
SLC8A2 (102501744): solute carrier family 8 member A2 [K05849]
ATP2A3 (102478604): ATPase sarcoplasmic/endoplasmic reticulum Ca2+ transporting 3 [K05853; EC 7.2.2.10]
ATP2A2 (102497660): sarcoplasmic/endoplasmic reticulum calcium ATPase 2 [K05853; EC 7.2.2.10]
ATP2A1 (102499870): ATPase sarcoplasmic/endoplasmic reticulum Ca2+ transporting 1 [K05853; EC 7.2.2.10]
106734944: sarcoplasmic/endoplasmic reticulum calcium ATPase 2-like [K05853; EC 7.2.2.10]
TNNC1 (102495882): troponin C1, slow skeletal and cardiac type [K05865]
DAG1 (102484090): dystroglycan 1 [K06265]
ITGA2B (102493954): integrin subunit alpha 2b [K06476]
ITGA1 (102476855): integrin subunit alpha 1 [K06480]
ITGA2 (102476022): integrin subunit alpha 2 [K06481]
ITGA3 (102476747): integrin subunit alpha 3 [K06482]
ITGA4 (102492567): integrin subunit alpha 4 [K06483]
ITGA5 (102467775): integrin subunit alpha 5 [K06484]
ITGA6 (102500081): integrin subunit alpha 6 [K06485]
ITGAV (102469850): integrin subunit alpha V [K06487]
ITGB3 (102486101): integrin subunit beta 3 [K06493]
ITGB4 (102488207): integrin subunit beta 4 [K06525]
ITGA7 (102491576): integrin subunit alpha 7 [K06583]
ITGA8 (102484826): integrin subunit alpha 8 [K06584]
102492922: integrin alpha 9 [K06585]
ITGA10 (102499937): integrin subunit alpha 10 [K06586]
ITGA11 (102482967): integrin subunit alpha 11 [K06587]
ITGB5 (102489381): integrin subunit beta 5 [K06588]
ITGB6 (102485830): integrin subunit beta 6 [K06589]
ITGB7 (102469446): integrin subunit beta 7 [K06590]
ITGB8 (102495199): integrin subunit beta 8 [K06591]
PRKAA2 (102491119): protein kinase AMP-activated catalytic subunit alpha 2 [K07198; EC 2.7.11.31]
PRKAA1 (106735707): protein kinase AMP-activated catalytic subunit alpha 1 [K07198; EC 2.7.11.31]
PRKAB1 (102471560): protein kinase AMP-activated non-catalytic subunit beta 1 [K07199]
PRKAB2 (102477154): protein kinase AMP-activated non-catalytic subunit beta 2 [K07199]
PRKAG3 (102471857): protein kinase AMP-activated non-catalytic subunit gamma 3 [K07200]
PRKAG1 (102498498): protein kinase AMP-activated non-catalytic subunit gamma 1 [K07200]
PRKAG2 (102502947): 5'-AMP-activated protein kinase subunit gamma-2 [K07200]
DES (102493555): desmin [K07610]
TPM3 (102489298): tropomyosin 3 [K09290]
AGT (102471092): angiotensinogen [K09821]
MYL2 (102502505): myosin light chain 2 [K10351]
DMD (102470495): dystrophin [K10366]
TPM1 (102488590): tropomyosin 1 (alpha) [K10373]
TPM2 (102470225): tropomyosin 2 (beta) [K10374]
TPM4 (102482207): tropomyosin 4 [K10375]
TNNI3 (102497806): troponin I3, cardiac type [K12044]
TNNT2 (102483271): troponin T2, cardiac type [K12045]
ACTC1 (102486241): actin, alpha, cardiac muscle 1 [K12314]
SGCD (102475622): delta-sarcoglycan [K12563]
SGCG (102491376): gamma-sarcoglycan [K12564]
SGCA (102477564): alpha-sarcoglycan [K12565]
SGCB (102478056): beta-sarcoglycan [K12566]
TTN (102500174): titin [K12567; EC 2.7.11.1]
MYBPC3 (102474589): myosin-binding protein C, cardiac-type [K12568]
EMD (102496406): emerin [K12569]
LMNA (102492596): lamin A/C [K12641]
MYL3 (102474564): myosin light chain 3 [K12749]
CAV3 (102481829): caveolin 3 [K12959]
NOS1 (102480558): nitric oxide synthase 1 [K13240; EC 1.14.13.39]
TGFB1 (102488524): transforming growth factor beta 1 [K13375]
TGFB2 (102500482): transforming growth factor beta 2 [K13376]
TGFB3 (102497029): transforming growth factor beta 3 [K13377]
EDN1 (102475703): endothelin 1 [K16366]
MYH6 (102484562): myosin heavy chain 6 [K17751]
MYH7 (102485681): myosin heavy chain 7 [K17751]
SSPN (102483699): sarcospan [K22194]
SNTA1 (102478375): alpha-syntrophin [K24063]
SNTB1 (102490670): beta-syntrophin [K24064]
DTNA (102491152): dystrobrevin alpha [K26998]
SGCE (102498397): epsilon-sarcoglycan [K27061]
102484295: zeta-sarcoglycan [K27062]
